Styrene degradation - Peribacillus psychrosaccharolyticus
KEGG pathway ppsr00643
Organism: Peribacillus psychrosaccharolyticus (Prokaryotes > Bacteria > Bacilli > Peribacillus)
The steps and any description are KEGG's general ones. This genome's genes are matched to them by orthology.
Class: Metabolism > Xenobiotics biodegradation and metabolism

Reactions
* Acrylamide => Acrylic acid. Acrylic acid + Ammonia <=> Acrylamide + H2O (R05551, EC 3.5.1.4). Catalysed by amidase: I6J18_03295.
* 3-Vinylcatechol => 2-Hydroxy-6-oxoocta-2,4,7-trienoate. 3-Vinylcatechol + Oxygen <=> 2-Hydroxy-6-oxoocta-2,4,7-trienoate (R05404, EC 1.13.11.2). Catalysed by catechol 2,3-dioxygenase: I6J18_12015.
* 2-Phenylacetamide => Phenylacetic acid. 2-Phenylacetamide + H2O <=> Phenylacetic acid + Ammonia (R02540, EC 3.5.1.4). Catalysed by amidase: I6J18_03295.
